Lipopolysaccharide biosynthesis in Magnetospirillum aberrantis SpK

Class: Bacterial outer membrane biogenesis. Proteins placed by automatic annotation (unreviewed entries).

Member: 3-deoxy-8-phosphooctulonate synthase (EC 2.5.1.55). Genes: kdsA (G4223_19655, A0A7C9V1M9)
  D-arabinose 5-phosphate + phosphoenolpyruvate + H2O = 3-deoxy-alpha-D-manno-2-octulosonate-8-phosphate + phosphate [RHEA:14053]
